# Cyanoamino acid metabolism - Scheffersomyces stipitis
KEGG pathway pic00460
Organism: Scheffersomyces stipitis (Eukaryotes > Fungi > Ascomycetes > Pichiomycetes)
Derived from the reference map by orthology, which does not show that the pathway is active here.
Class: Metabolism > Metabolism of other amino acids

Reactions
Formamide => Ammonia. Formamide + H2O <=> Formate + Ammonia (R00524, EC 3.5.1.49). Catalysed by formamidase: FRM1 (PICST_28914).
alpha-Aminopropiononitrile => Alanine. alpha-Aminopropiononitrile + 2 H2O <=> Alanine + Ammonia (R03542, EC 3.5.5.1). Catalysed by nitrilase: NIT1 (PICST_36697), NRL2 (PICST_50366).
gamma-Amino-gamma-cyanobutanoate => Glutamate. gamma-Amino-gamma-cyanobutanoate + 2 H2O <=> Glutamate + Ammonia (R01887, EC 3.5.5.1). Catalysed by nitrilase: NIT1, NRL2.
L-Asparagine => L-Aspartate. L-Asparagine + H2O <=> L-Aspartate + Ammonia (R00485, EC 3.5.1.1). Catalysed by L-asparaginase: PICST_39982.
3-Cyano-L-alanine => gamma-Glutamyl-beta-cyanoalanine. 3-Cyano-L-alanine + L-Glutamate <=> gamma-Glutamyl-beta-cyanoalanine + H2O (R03970, EC 2.3.2.2). Catalysed by gamma-glutamyltranspeptidase / glutathione hydrolase: EMC37 (PICST_58626), EMC38 (PICST_78698).
3-Aminopropiononitrile => gamma-Glutamyl-beta-aminopropiononitrile. 3-Aminopropiononitrile + L-Glutamate <=> gamma-Glutamyl-beta-aminopropiononitrile + H2O (R03971, EC 2.3.2.2). Catalysed by gamma-glutamyltranspeptidase / glutathione hydrolase: EMC37, EMC38.
Dhurrin => (S)-4-Hydroxymandelonitrile. Dhurrin + H2O <=> (S)-4-Hydroxymandelonitrile + beta-D-Glucose (R10035, EC 3.2.1.21). Catalysed by beta-glucosidase: BGL1 (PICST_1541), BGL5 (PICST_34123), BGL4 (PICST_37797), BGL2 (PICST_41452), BGL6 (PICST_51227), BGL3 (PICST_61725), BGL7 (PICST_65767).
Glycine <=> L-Serine. 5,10-Methylenetetrahydrofolate + Glycine + H2O <=> Tetrahydrofolate + L-Serine (R00945, EC 2.1.2.1). Catalysed by glycine hydroxymethyltransferase: SHM2 (PICST_67292), SHM1 (PICST_78806).
Prunasin => Mandelonitrile. Prunasin + H2O <=> Mandelonitrile + D-Glucose (R02558, EC 3.2.1.21). Catalysed by beta-glucosidase: BGL1, BGL5, BGL4, BGL2, BGL6, BGL3, BGL7.
Amygdalin => Prunasin. Prunasin + D-Glucose <=> Amygdalin + H2O (R02985, EC 3.2.1.21). Catalysed by beta-glucosidase: BGL1, BGL5, BGL4, BGL2, BGL6, BGL3, BGL7.
Lotaustralin => (2R)-2-Hydroxy-2-methylbutanenitrile. Lotaustralin + H2O <=> (2R)-2-Hydroxy-2-methylbutanenitrile + beta-D-Glucose (R10039, EC 3.2.1.21). Catalysed by beta-glucosidase: BGL1, BGL5, BGL4, BGL2, BGL6, BGL3, BGL7.
Linamarin => Acetone cyanohydrin. Linamarin + H2O <=> Acetone cyanohydrin + beta-D-Glucose (R10040, EC 3.2.1.21). Catalysed by beta-glucosidase: BGL1, BGL5, BGL4, BGL2, BGL6, BGL3, BGL7.
